FMN biosynthesis in Sphingomonas lacunae

Class: Cofactor biosynthesis. Proteins placed by automatic annotation (unreviewed entries).

Sub-pathway: FMN from riboflavin (ATP route)
Step 1 of 1: riboflavin kinase (EC 2.7.1.26); FAD synthase (EC 2.7.7.2). Genes: GV829_00510 (A0A6M4AVV8)
  riboflavin + ATP = FMN + ADP + H(+) [RHEA:14357]
  FMN + ATP + H(+) = FAD + diphosphate [RHEA:17237]
